Organism: Anaerocolumna chitinilytica. Proteins placed by automatic annotation (unreviewed entries).

Member: protein-tyrosine-phosphatase (EC 3.1.3.48). Genes: bsdcttw_03920 (A0A7I8DJB1), bsdcttw_04170 (A0A7I8DM62)
  O-phospho-L-tyrosyl-[protein] + H2O = L-tyrosyl-[protein] + phosphate [RHEA:10684]

Pathway: capsule polysaccharide biosynthesis (capsule biogenesis) in Anaerocolumna chitinilytica.
